MapMan bin: Protein homeostasis > protein quality control > ER Quality Control (ERQC) machinery > calnexin/calreticulin chaperone system > CNX-CRT cycle > lectin chaperone (CRT)
Species: Miscanthus sinensis
Database: MapMan bin assignment (PLAZA 5.0)
Identifier: 19.1.1.1.1.2
Parent bin: Protein homeostasis > protein quality control > ER Quality Control (ERQC) machinery > calnexin/calreticulin chaperone system > CNX-CRT cycle

Genes assigned to this bin (10):
- Misin04G088400
- Misin02G004100
- Misin16G193600
- Misin06G356200
- Misin02G003900
- Misin01G017900
- Misin05G358900
- Misin03G067000
- Misin01G018100
- Misin17G194800
